# Protein homeostasis > proteolysis > serine-type peptidase activities > S54-class protease (RBL))

Organism: Oryza brachyantha
Source: MapMan bin assignment (PLAZA 5.0)

Genes assigned to this bin (19):
- LOC102700390 (rhomboid-like protein 20)
- LOC102703347 (RHOMBOID-like protein 2)
- LOC102703770 (RHOMBOID-like protein 2)
- LOC102705463 (RHOMBOID-like protein 10, chloroplastic)
- LOC102706518 (RHOMBOID-like protein 13)
- LOC102707575 (rhomboid-like protein 19)
- LOC102710231 (RHOMBOID-like protein 2)
- LOC102711785 (RHOMBOID-like protein 2)
- LOC102715530 (RHOMBOID-like protein 1)
- LOC102715730 (RHOMBOID-like protein 9, chloroplastic)
- LOC102715956 (rhomboid-like protein 19)
- LOC102717674 (rhomboid-like protein 11, chloroplastic)
- LOC102717847 (rhomboid-like protein 20)
- OB01G21670
- OB01G40790
- OB03G27450
- OB03G35560
- OB09G23610
- OB10G23240

Identifier: 19.4.2.6
Parent bin: Protein homeostasis > proteolysis > serine-type peptidase activities
